FMN biosynthesis in Erythrobacter mangrovi

Class: Cofactor biosynthesis. Proteins placed by automatic annotation (unreviewed entries).

Sub-pathway: FMN from riboflavin (ATP route)
Step 1 of 1: riboflavin kinase (EC 2.7.1.26); FAD synthase (EC 2.7.7.2). Genes: HQR01_06100 (A0A7D4ATE1)
  riboflavin + ATP = FMN + ADP + H(+) [RHEA:14357]
  FMN + ATP + H(+) = FAD + diphosphate [RHEA:17237]
